Organism: Yinghuangia ASG 101, genome GCF_021165735.1 (Actinomycetota); 11 of 11 orthologous groups of one pathway present.

- MurA, UDP-N-acetylglucosamine enolpyruvyl transferase (COG0766; EC 2.5.1.7): LO772_RS12050 (WP_231778400.1, 424 aa), LO772_RS21965 (WP_231773744.1, 447 aa)
- MurB, UDP-N-acetylmuramate dehydrogenase (COG0812; 1.3.1.98): LO772_RS14240 (WP_231778781.1, 351 aa)
- MurC, UDP-N-acetylmuramate-alanine ligase (COG0773; EC 6.3.2.8): LO772_RS09395 (WP_231777929.1, 492 aa)
- MurD, UDP-N-acetylmuramoylalanine-D-glutamate ligase (COG0771; EC 6.3.2.9): LO772_RS24655 (WP_269453247.1, 492 aa)
- MurE, UDP-N-acetylmuramyl tripeptide synthase (COG0769; EC 6.3.2.13): LO772_RS01500 (WP_231776468.1, 464 aa), LO772_RS04235 (WP_231776992.1, 427 aa), LO772_RS24640 (WP_231774217.1, 577 aa)
- MurF, UDP-N-acetylmuramyl pentapeptide synthase (COG0770; EC 6.3.2.10): LO772_RS24645 (WP_231774218.1, 474 aa)
- Rfe, UDP-N-acetylmuramyl pentapeptide phosphotransferase/UDP-N-acetylglucosamine-1-phosphate transferase (COG0472; EC 2.7.8.13): LO772_RS12115 (WP_231778412.1, 435 aa), LO772_RS24650 (WP_231774219.1, 354 aa)
- MurG, UDP-N-acetylglucosamine:LPS N-acetylglucosamine transferase (COG0707; EC 2.4.1.227): LO772_RS17315 (WP_231779306.1, 393 aa), LO772_RS24665 (WP_231779703.1, 362 aa)
- MurI, Glutamate racemase (COG0796; EC 5.1.1.3): LO772_RS22065 (WP_231773762.1, 270 aa)
- DdlA, D-alanine-D-alanine ligase (COG1181; EC 6.3.2.4): LO772_RS06590 (WP_231777432.1, 347 aa), LO772_RS11425 (WP_269453186.1, 393 aa), LO772_RS17955 (WP_231773041.1, 317 aa)
- Alr, Alanine racemase (COG0787; EC 5.1.1.1): LO772_RS13925 (WP_231778728.1, 374 aa), LO772_RS18060 (WP_231773059.1, 343 aa)

Pathway or system: Mureine biosynthesis.
